Organism: Halodesulfovibrio marinisediminis DSM 17456. Proteins placed by automatic annotation (unreviewed entries).

Sub-pathway: 7,8-dihydroneopterin triphosphate from GTP
Step 1 of 1: GTP cyclohydrolase I (EC 3.5.4.16). Genes: folE2 (SAMN02745161_2032, A0A1N6H6E3)
  GTP + H2O = 7,8-dihydroneopterin 3'-triphosphate + formate + H(+) [RHEA:17473]

Pathway: 7,8-dihydroneopterin triphosphate biosynthesis (cofactor biosynthesis) in Halodesulfovibrio marinisediminis DSM 17456.
